Organism: Pan troglodytes

Ligands in cell-cell communication lists:
- ARTN: listed by ConnectomeDB2025; inferred from the human pair; PMID 30853893, 9883723
- GDF15: listed by ConnectomeDB2025; inferred from the human pair; PMID 28846099
- GDNF: listed by ConnectomeDB2025; inferred from the human pair; PMID 14514671, 8674117, 9182803
- NRTN: listed by ConnectomeDB2025; inferred from the human pair; PMID 31392261, 9182803, 9192898
- PSPN: listed by ConnectomeDB2025; inferred from the human pair; PMID 11116144

Receptor: RET